Protein translocation > nucleus > nucleocytoplasmic transport > nuclear pore complex (NPC) > outer ring > scaffold nucleoporin (NUP43)
Zoysia japonica ssp. nagirizaki, MapMan bin assignment (PLAZA 5.0)

Identifier: 23.5.1.1.1.6
Parent bin: Protein translocation > nucleus > nucleocytoplasmic transport > nuclear pore complex (NPC) > outer ring

Genes assigned to this bin (1):
- Zjn_sc00089.1.g00700.1.am.mk
